Organism: Corchorus capsularis. Proteins placed by automatic annotation (unreviewed entries).

Sub-pathway: trans-cinnamate from L-phenylalanine
Step 1 of 1: phenylalanine ammonia-lyase (EC 4.3.1.24); phenylalanine/tyrosine ammonia-lyase (EC 4.3.1.25). Genes: CCACVL1_20688 (A0A1R3HAG1), CCACVL1_20537 (A0A1R3HAL1), CCACVL1_17805 (A0A1R3HQC8), CCACVL1_05302 (A0A1R3JLH3)
  L-phenylalanine = (E)-cinnamate + NH4(+) [RHEA:21384]

Pathway: trans-cinnamate biosynthesis (phenylpropanoid metabolism) in Corchorus capsularis.
